Cysteine Metabolism in Kitasatospora setae KM 6054
Subsystem of EMBL GEMs Kitasatospora setae KM 6054, a genome-scale metabolic model of Kitasatospora setae KM 6054. It holds 11 reactions and 20 genes.
The model file names no subsystems; reactions are grouped by the subsystem or pathway that their identifiers have in BiGG, VMH, KEGG or MetaCyc, so a group may be only a fragment of its pathway.

reaction | equation | compartment | EC | gene rule | PMID
Alanyl aminopeptidase (cys-gly) | Cys-Gly + H2O → L-Cysteine + Glycine | cytosol | 3.4.13.18 | WP_014138570.1 or WP_033258115.1 | -
Cysteine synthase  Thiosulfate | O-Acetyl-L-serine + Reduced thioredoxin + Thiosulfate ⇌ Acetate + L-Cysteine + H+ + Sulfite + Oxidized thioredoxin | cytosol | 2.5.1.47, 2.5.1.49, 4.2.99.8 | WP_014135403.1 | -
Cysteine Desulfhydrase | L-Cysteine + H2O → Hydrogen sulfide + Ammonium + Pyruvate | cytosol | 4.4.1.8 | WP_014133626.1 or WP_014135632.1 or WP_014139196.1 | -
Cysteine synthase | O-Acetyl-L-serine + Hydrogen sulfide → Acetate + L-Cysteine + H+ | cytosol | 2.5.1.65 | WP_014133695.1 or WP_014134801.1 or WP_014135403.1 or WP_014135949.1 or WP_014137322.1 | -
Cysteine synthase | O-Acetyl-L-serine + Hydrogen sulfide → Acetate + L-Cysteine | cytosol | 2.5.1.47, 2.5.1.65 | WP_014135403.1 | -
Sulfate adenyltransferase | ATP + GTP + H2O + Sulfate → Adenosine 5'-phosphosulfate + GDP + Phosphate + Diphosphate | cytosol | 2.7.7.4 | WP_014136300.1 or (WP_014135125.1 and WP_014135126.1) | -
Adenylyl-sulfate kinase | Adenosine 5'-phosphosulfate + ATP → ADP + H+ + 3'-Phosphoadenylyl sulfate | cytosol | 2.7.1.25 | WP_014135127.1 or WP_063747414.1 or (WP_014135125.1 and WP_014135126.1) | -
Phosphoadenylyl-sulfate reductase (thioredoxin) | 3'-Phosphoadenylyl sulfate + Reduced thioredoxin → 2 H+ + Adenosine 3',5'-bisphosphate + Sulfite + Oxidized thioredoxin | cytosol | 1.8.4.8 | WP_014134985.1 or WP_014135128.1 or WP_014137010.1 | -
3',5'-bisphosphate nucleotidase | H2O + Adenosine 3',5'-bisphosphate → AMP + Phosphate | cytosol | 3.1.3.7 | - | -
Serine O-acetyltransferase | Acetyl-CoA + L-Serine ⇌ O-Acetyl-L-serine + CoA | cytosol | 2.3.1.30 | WP_014136079.1 or WP_014138639.1 | -
O-acetyl-L-serine sulfhydrylase | O-Acetyl-L-serine + Thiosulfate → Acetate + S-Sulfo-L-cysteine | cytosol | 2.5.1.47 | WP_014135403.1 | -

Genes: WP_014135127.1, WP_063747414.1, WP_014135125.1, WP_014135126.1, WP_014135403.1, WP_014138570.1, WP_033258115.1, WP_014133626.1, WP_014135632.1, WP_014139196.1, WP_014133695.1, WP_014134801.1, WP_014135949.1, WP_014137322.1, WP_014134985.1, WP_014135128.1, WP_014137010.1, WP_014136300.1, WP_014136079.1, WP_014138639.1